One subsystem of Haecon_GEMv0.2 (haecon-GEM), a genome-scale metabolic model of Haemonchus contortus: 102 reactions and 72 genes.

1. MAR03965, EC 3.6.1.23
   dUDP + H2O => dUMP + H+ + Pi  (cytosol)
   Genes: V3C99_013281

2. ATP:dUMP phosphotransferase, EC 2.7.4.9
   ADP + dUDP <=> ATP + dUMP  (cytosol)
   Genes: V3C99_010977

3. ATP diphosphohydrolase (diphosphate-forming), EC 3.6.1.19
   ATP + H2O => AMP + H+ + PPi  (mitochondria)
   Genes: V3C99_002302

4. ATP:thymidine 5'-phosphotransferase, EC 2.7.1.21
   ATP + thymidine => ADP + dTMP + H+  (cytosol)
   Genes: V3C99_007351
   Evidence: PMID 1063125, 14519855, 3457791

5. ATP:adenosine 5'-phosphotransferase
   adenosine + ATP => ADP + AMP + H+  (mitochondria)
   Genes: V3C99_010370

6. GTP phosphohydrolase, EC 3.6.5.1, 3.6.5.2, 3.6.5.3, 3.6.5.4, 3.6.5.5, 3.6.5.6
   GTP + H2O => GDP + H+ + Pi  (extracellular)
   Genes: V3C99_001006 or V3C99_004584 or V3C99_004735 or V3C99_004975 or V3C99_005589 or V3C99_006714 or V3C99_006785 or V3C99_012725 or V3C99_013432 or V3C99_013941
   Evidence: PMID 15652174, 16752921, 17095758

7. ATP:cytidine 5'-phosphotransferase, EC 2.7.1.48
   ATP + cytidine => ADP + CMP + H+  (cytosol)
   Genes: V3C99_009409 or V3C99_015902
   Evidence: PMID 132087, 64250

8. ATP:sulfate adenylyltransferase, EC 2.7.7.4
   ATP + H+ + sulfate => adenylyl sulfate + PPi  (cytosol)
   Genes: V3C99_009343
   Evidence: PMID 10679223

9. ATP:adenylylsulfate 3'-phosphotransferase, EC 2.7.1.25
   adenylyl sulfate + ATP => ADP + H+ + PAPS  (cytosol)
   Genes: V3C99_009343
   Evidence: PMID 10679223, 11931637

10. IDP phosphohydrolase, EC 3.6.1.5, 3.6.1.6
   H2O + IDP => H+ + IMP + Pi  (extracellular)
   Genes: V3C99_004584 or V3C99_005589
   Evidence: PMID 15652174, 16752921, 17095758

11. 5,6-dihydrouracil:NAD+ oxidoreductase, EC 1.3.1.1
   5,6-Dihydrouracil + NAD+ <=> H+ + NADH + uracil  (cytosol)
   Evidence: PMID 1260500

12. deoxyuridine:orthophosphate 2-deoxy-D-ribosyltransferase, EC 2.4.2.3
   2-deoxy-D-ribose-1-phosphate + uracil <=> deoxyuridine + Pi  (cytosol)
   Genes: V3C99_000905
   Evidence: PMID 14038100, 14156740, 6198074, 7838140

13. ATP:deoxyuridine 5'-phosphotransferase, EC 2.7.1.21
   ATP + deoxyuridine => ADP + dUMP + H+  (cytosol)
   Genes: V3C99_007351
   Evidence: PMID 1063125, 16630572, 3457791

14. ATP:deoxyadenosine 5'-phosphotransferase, EC 2.7.1.76
   ATP + deoxyadenosine => ADP + dAMP + H+  (cytosol)
   Genes: V3C99_009733
   Evidence: PMID 11812127, 202960

15. ATP:dUMP phosphotransferase, EC 2.7.4.4, 2.7.4.9
   ATP + dUMP => ADP + dUDP  (mitochondria)
   Genes: V3C99_010977
   Evidence: PMID 13363863

16. 10-formyltetrahydrofolate:5'-phosphoribosylglycinamide formyltransferase, EC 2.1.2.2
   10-formyl-THF + GAR => H+ + N-formyl-GAR + THF  (cytosol)
   Genes: V3C99_008702
   Evidence: PMID 11381136, 4084560, 9265631

17. Guanosine aminohydrolase, EC 3.5.4.15
   guanosine + H2O => NH3 + xanthosine  (cytosol)
   Evidence: PMID 10348987, 14725335

18. MAR07162, EC 2.7.7.8
   Pi + RNA => 0.18 ADP + 0.3 CDP + 0.34 GDP + 0.18 UDP  (cytosol)
   Genes: (V3C99_005879 or V3C99_016419) and (V3C99_000124 or V3C99_008639) and V3C99_000162 and V3C99_001315 and V3C99_001358 and V3C99_001401 and V3C99_001940 and V3C99_003178 and V3C99_003816 and V3C99_004108 and V3C99_005246 and V3C99_005564 and V3C99_006059 and V3C99_009504 and V3C99_010686 and V3C99_012261 and V3C99_012739 and V3C99_012808 and V3C99_013872 and V3C99_014325 and V3C99_018691

19. MAR03967, EC 2.7.4.14
   CDP + GDP <=> CMP + GTP  (cytosol)
   Genes: V3C99_013510

20. ATP:CMP phosphotransferase, EC 2.7.4.14, 2.7.4.25
   ADP + CDP <=> ATP + CMP  (cytosol)
   Genes: V3C99_013510
   Evidence: PMID 10462544, 11912132, 132087, 7581800, 8867780

21. MAR07863, EC 2.7.4.14
   CDP + UDP <=> CTP + UMP  (cytosol)
   Genes: V3C99_013510

22. MAR08463, EC 2.7.4.14
   CDP + dCDP <=> CTP + dCMP  (cytosol)
   Genes: V3C99_013510

23. MAR08465, EC 2.7.4.14
   2 CDP <=> CMP + CTP  (cytosol)
   Genes: V3C99_013510

24. dCMP aminohydrolase, EC 3.5.4.12
   dCMP + H2O => dUMP + NH3  (cytosol)
   Genes: V3C99_004405
   Evidence: PMID 8448179

25. MAR08450, EC 2.7.4.14
   dCDP + dGDP <=> dCMP + dGTP  (cytosol)
   Genes: V3C99_013510

26. MAR08452, EC 2.7.4.14
   2 dCDP <=> dCMP + dCTP  (cytosol)
   Genes: V3C99_013510

27. MAR08454, EC 2.7.4.14
   dADP + dCDP <=> dATP + dCMP  (cytosol)
   Genes: V3C99_013510

28. MAR07869, EC 2.7.4.14
   dADP + UDP <=> dATP + UMP  (cytosol)
   Genes: V3C99_013510

29. MAR08469, EC 2.7.4.14
   CDP + dADP <=> CMP + dATP  (cytosol)
   Genes: V3C99_013510

30. MAR07865, EC 2.7.4.14
   2 UDP <=> UMP + UTP  (cytosol)
   Genes: V3C99_013510

31. MAR07867, EC 2.7.4.14
   GDP + UDP <=> GTP + UMP  (cytosol)
   Genes: V3C99_013510

32. MAR07871, EC 2.7.4.14
   dCDP + UDP <=> dCTP + UMP  (cytosol)
   Genes: V3C99_013510

33. MAR08471, EC 2.7.4.14
   CDP + dCDP <=> CMP + dCTP  (cytosol)
   Genes: V3C99_013510

34. MAR07873, EC 2.7.4.14
   dGDP + UDP <=> dGTP + UMP  (cytosol)
   Genes: V3C99_013510

35. MAR08448, EC 2.7.4.14
   CDP + dGDP <=> CMP + dGTP  (cytosol)
   Genes: V3C99_013510

36. MAR08456, EC 2.7.4.14
   dCDP + UDP <=> dCMP + UTP  (cytosol)
   Genes: V3C99_013510

37. MAR08467, EC 2.7.4.14
   CDP + UDP <=> CMP + UTP  (cytosol)
   Genes: V3C99_013510

38. MAR07164, EC 3.1.11.2
   H2O + RNA => 0.18 AMP + 0.3 CMP + 0.34 GMP + H+ + 0.18 UMP  (cytosol)
   Genes: V3C99_000818

39. adenosine 5'-monophosphate phosphohydrolase, EC 3.1.3.5
   AMP + H2O => adenosine + Pi  (lysosome)
   Genes: V3C99_005535 or V3C99_016449

40. uridine 5'-monophosphate phosphohydrolase, EC 3.1.3.5
   H2O + UMP => Pi + uridine  (lysosome)
   Genes: V3C99_005535 or V3C99_016449

41. uridine 5'-monophosphate phosphohydrolase
   H2O + UMP => Pi + uridine  (mitochondria)
   Genes: V3C99_005535 or V3C99_016449

42. cytidine-5'-monophosphate phosphohydrolase, EC 3.1.3.5
   CMP + H2O => cytidine + Pi  (lysosome)
   Genes: V3C99_005535 or V3C99_016449

43. thymidylate 5'-phosphohydrolase, EC 3.1.3.-
   dTMP + H2O => Pi + thymidine  (lysosome)
   Genes: V3C99_005535 or V3C99_016449

44. guanosine 5'-monophosphate phosphohydrolase, EC 3.1.3.5
   GMP + H2O => guanosine + Pi  (lysosome)
   Genes: V3C99_005535 or V3C99_016449

45. MAR07866, EC 2.7.4.14
   2 UDP <=> UMP + UTP  (nucleus)
   Genes: V3C99_013510

46. MAR07864, EC 2.7.4.14
   CDP + UDP <=> CTP + UMP  (nucleus)
   Genes: V3C99_013510

47. nucleoside-triphosphate:RNA nucleotidyltransferase (DNA-directed), EC 2.7.7.6, 2.7.7.19, 2.7.7.52
   0.18 ATP + 0.3 CTP + 0.34 GTP + 0.18 UTP => PPi + RNA  (nucleus)
   Genes: (V3C99_005879 or V3C99_016419) and (V3C99_000124 or V3C99_008639) and V3C99_000162 and V3C99_001315 and V3C99_001358 and V3C99_001401 and V3C99_001940 and V3C99_003178 and V3C99_003816 and V3C99_004108 and V3C99_005246 and V3C99_005564 and V3C99_006059 and V3C99_009504 and V3C99_010686 and V3C99_012261 and V3C99_012739 and V3C99_012808 and V3C99_013872 and V3C99_014325 and V3C99_018691

48. ATP:CDP phosphotransferase, EC 2.7.4.6
   ADP + CTP <=> ATP + CDP  (nucleus)
   Genes: V3C99_006384

49. MAR08449, EC 2.7.4.14
   CDP + dGDP <=> CMP + dGTP  (nucleus)
   Genes: V3C99_013510

50. Deoxynucleoside triphosphate:DNA deoxynucleotidyltransferase, EC 2.7.7.7
   0.3 dATP + 0.2 dCTP + 0.2 dGTP + 0.3 dTTP => DNA + PPi  (nucleus)
   Genes: (V3C99_008793 and V3C99_017062) or (V3C99_001531 and V3C99_006184) or (V3C99_001531 and V3C99_006184 and V3C99_006198 and V3C99_007528 and V3C99_008793 and V3C99_011035 and V3C99_017062) or V3C99_000999 or V3C99_001202 or V3C99_001552 or V3C99_002906 or V3C99_010862 or V3C99_011035

51. MAR07163, EC 3.1.11.2
   DNA + H2O => 0.3 dAMP + 0.2 dCMP + 0.2 dGMP + 0.3 dTMP + H+  (nucleus)
   Genes: V3C99_000818

52. MAR08451, EC 2.7.4.14
   dCDP + dGDP <=> dCMP + dGTP  (nucleus)
   Genes: V3C99_013510

53. MAR08453, EC 2.7.4.14
   2 dCDP <=> dCMP + dCTP  (nucleus)
   Genes: V3C99_013510

54. MAR08455, EC 2.7.4.14
   dADP + dCDP <=> dATP + dCMP  (nucleus)
   Genes: V3C99_013510

55. MAR07870, EC 2.7.4.14
   dADP + UDP <=> dATP + UMP  (nucleus)
   Genes: V3C99_013510

56. ATP:dADP phosphotransferase, EC 2.7.4.6
   ADP + dATP <=> ATP + dADP  (nucleus)
   Genes: V3C99_006384

57. MAR08470, EC 2.7.4.14
   CDP + dADP <=> CMP + dATP  (nucleus)
   Genes: V3C99_013510

58. MAR07868, EC 2.7.4.14
   GDP + UDP <=> GTP + UMP  (nucleus)
   Genes: V3C99_013510

59. MAR07872, EC 2.7.4.14
   dCDP + UDP <=> dCTP + UMP  (nucleus)
   Genes: V3C99_013510

60. ATP:dCDP phosphotransferase, EC 2.7.4.6
   ADP + dCTP <=> ATP + dCDP  (nucleus)
   Genes: V3C99_006384

61. MAR08457, EC 2.7.4.14
   dCDP + UDP <=> dCMP + UTP  (nucleus)
   Genes: V3C99_013510

62. ATP:dCMP phosphotransferase, EC 2.7.4.14
   ADP + dCDP <=> ATP + dCMP  (nucleus)
   Genes: V3C99_013510

63. MAR08460, EC 2.7.4.14
   CDP + dCDP <=> CTP + dCMP  (nucleus)
   Genes: V3C99_013510

64. MAR08466, EC 2.7.4.14
   2 CDP <=> CMP + CTP  (nucleus)
   Genes: V3C99_013510

65. MAR08462, EC 2.7.4.14
   dCDP + GDP <=> dCMP + GTP  (nucleus)
   Genes: V3C99_013510

66. ATP:UDP phosphotransferase, EC 2.7.4.6
   ADP + UTP <=> ATP + UDP  (nucleus)
   Genes: V3C99_006384

67. MAR08468, EC 2.7.4.14
   CDP + UDP <=> CMP + UTP  (nucleus)
   Genes: V3C99_013510

68. MAR08472, EC 2.7.4.14
   CDP + dCDP <=> CMP + dCTP  (nucleus)
   Genes: V3C99_013510

69. MAR07874, EC 2.7.4.14
   dGDP + UDP <=> dGTP + UMP  (nucleus)
   Genes: V3C99_013510

70. ATP:dGDP phosphotransferase, EC 2.7.4.6
   ADP + dGTP <=> ATP + dGDP  (nucleus)
   Genes: V3C99_006384

71. ATP:UMP phosphotransferase, EC 2.7.4.14
   ADP + UDP <=> ATP + UMP  (nucleus)
   Genes: V3C99_013510

72. ATP:CMP phosphotransferase, EC 2.7.4.14
   ADP + CDP <=> ATP + CMP  (nucleus)
   Genes: V3C99_013510

73. MAR08464, EC 2.7.4.14
   CDP + GDP <=> CMP + GTP  (nucleus)
   Genes: V3C99_013510

74. ATP:dIDP phosphotransferase, EC 2.7.4.6
   ADP + dITP <=> ATP + dIDP  (cytosol)
   Genes: V3C99_003714 or V3C99_006384

75. MAR07879, EC 3.6.1.19
   dITP + H2O => dIMP + H+ + PPi  (cytosol)
   Genes: V3C99_002302

76. ATP:dIDP phosphotransferase, EC 2.7.4.6
   ADP + dITP <=> ATP + dIDP  (nucleus)
   Genes: V3C99_006384

77. ATP:GDP phosphotransferase, EC 2.7.4.6
   ADP + GTP <=> ATP + GDP  (nucleus)
   Genes: V3C99_006384

78. ATP:UDP phosphotransferase, EC 2.7.4.6
   ADP + UTP <=> ATP + UDP  (mitochondria)
   Genes: V3C99_003714 or V3C99_006384

79. ATP:dTDP phosphotransferase, EC 2.7.4.6
   ADP + dTTP <=> ATP + dTDP  (mitochondria)
   Genes: V3C99_003714 or V3C99_006384

80. ATP:dTDP phosphotransferase, EC 2.7.4.6
   ADP + dTTP <=> ATP + dTDP  (nucleus)
   Genes: V3C99_006384

81. ATP:dUDP phosphotransferase, EC 2.7.4.6
   ADP + dUTP <=> ATP + dUDP  (nucleus)
   Genes: V3C99_006384

82. ATP:dCDP phosphotransferase, EC 2.7.4.6
   ADP + dCTP <=> ATP + dCDP  (mitochondria)
   Genes: V3C99_003714 or V3C99_006384

83. ATP:IDP phosphotransferase, EC 2.7.4.6
   ADP + ITP <=> ATP + IDP  (nucleus)
   Genes: V3C99_006384

84. ATP:dIDP phosphotransferase, EC 2.7.4.6
   ADP + dITP <=> ATP + dIDP  (mitochondria)
   Genes: V3C99_003714 or V3C99_006384

85. ATP:IDP phosphotransferase, EC 2.7.4.6
   ADP + ITP <=> ATP + IDP  (mitochondria)
   Genes: V3C99_003714 or V3C99_006384

86. Guanosine 3',5'-cyclic phosphate 5'-nucleotidohydrolase, EC 3.1.4.35
   cGMP + H2O => GMP + H+  (nucleus)
   Genes: V3C99_002404 or V3C99_003274 or V3C99_004043 or V3C99_006014 or V3C99_012290 or V3C99_013385

87. Guanosine 3',5'-cyclic phosphate 5'-nucleotidohydrolase, EC 3.1.4.17
   cGMP + H2O => GMP + H+  (Golgi apparatus)
   Genes: V3C99_002404 or V3C99_003274 or V3C99_004043 or V3C99_006014 or V3C99_012290 or V3C99_013385

88. adenosine 3',5'-phosphate 5'-nucleotidohydrolase, EC 3.1.4.17
   cAMP + H2O => AMP + H+  (Golgi apparatus)
   Genes: V3C99_002404 or V3C99_003274 or V3C99_004043 or V3C99_006014 or V3C99_012290 or V3C99_013385

89. ADP-glucose glucose-1-phosphohydrolase, EC 3.6.1.13
   ADP-glucose + H2O => AMP + glucose-1-phosphate + 2 H+  (cytosol)
   Genes: V3C99_011356 or V3C99_017371

90. ADPmannose sugarphosphohydrolase, EC 3.6.1.13
   ADP-mannose + H2O => AMP + 2 H+ + mannose-1-phosphate  (cytosol)
   Genes: V3C99_011356 or V3C99_017371

91. ATP:cytidine 5'-phosphotransferase
   ATP + cytidine => ADP + CMP + H+  (mitochondria)
   Genes: V3C99_009409 or V3C99_015902

92. deoxyadenosine aminohydrolase, EC 3.5.4.4
   deoxyadenosine + H2O => deoxyinosine + NH3  (extracellular)
   Genes: V3C99_009733

93. ATP diphosphohydrolase (phosphate-forming), EC 3.6.1.5, 3.6.1.6, 3.6.1.42
   ATP + 2 H2O => AMP + 2 H+ + 2 Pi  (extracellular)
   Genes: V3C99_004584 or V3C99_005589

94. MAR08481
   dADP + dGDP <=> dATP + dGMP  (mitochondria)

95. NADPH:oxidized-thioredoxin oxidoreductase, EC 1.8.1.9
   H+ + NADPH + oxidized thioredoxin => NADP+ + thioredoxin  (mitochondria)
   Genes: V3C99_001116
   Evidence: PMID 5553404, 5671058

96. dUTP nucleotidohydrolase, EC 3.6.1.23
   dUTP + H2O => dUMP + H+ + PPi  (nucleus)
   Genes: V3C99_013281

97. ATP:inosine 5'-phosphotransferase
   ATP + inosine => ADP + H+ + IMP  (mitochondria)

98. UDP phosphohydrolase, EC 3.6.1.6
   H2O + UDP => H+ + Pi + UMP  (Golgi apparatus)
   Genes: V3C99_004584 or V3C99_005589

99. uridine 5'-monophosphate phosphohydrolase, EC 3.1.3.5
   H2O + UMP => Pi + uridine  (extracellular)
   Genes: V3C99_005535

100. XTP pyrophosphohydrolase, EC 3.6.1.19
   H2O + XTP => H+ + PPi + xanthosine-5-phosphate  (cytosol)
   Genes: V3C99_002302

101. Inosine 5'-triphosphate pyrophosphohydrolase, EC 3.6.1.19
   H2O + ITP => H+ + IMP + PPi  (cytosol)
   Genes: V3C99_002302

102. ADPribose Diphosphatase, Mitochondrial, EC 3.6.1.13
   H2O + ADP-ribose => AMP + 2 H+ + ribose-5-phosphate  (mitochondria)
   Genes: V3C99_011356
   Evidence: PMID 12427752, 12948489, 15347676

Subsystem: Nucleotide metabolism